Clusters of the STRING functional association network
Organism: Strongylocentrotus purpuratus

Immunoglobulin binding, and FCERI mediated MAPK activation: W4XK70_STRPU, W4XR47_STRPU, W4YE18_STRPU, W4YF23_STRPU, W4YR34_STRPU, W4YWZ9_STRPU
DDE transposase sub-family: W4XEC1_STRPU, W4XKK8_STRPU, W4XSN2_STRPU, W4XVX2_STRPU, W4Y6K0_STRPU, W4YF90_STRPU, W4ZJ77_STRPU
GH3 auxin-responsive promoter: W4XQX8_STRPU, W4XSX4_STRPU, W4Y1Z3_STRPU, W4YDA4_STRPU, W4YHZ6_STRPU, W4YJY6_STRPU, W4YJY7_STRPU, W4YL83_STRPU, W4YL90_STRPU, W4YP51_STRPU, W4YVG3_STRPU, W4Z5T9_STRPU, W4Z850_STRPU, W4Z851_STRPU, W4ZFY7_STRPU
GH3 auxin-responsive promoter: W4XQX8_STRPU, W4Y1Z3_STRPU, W4YDA4_STRPU, W4YHZ6_STRPU, W4YL83_STRPU, W4YL90_STRPU, W4YP51_STRPU, W4YVG3_STRPU, W4Z5T9_STRPU, W4ZFY7_STRPU
GH3 auxin-responsive promoter: W4XQX8_STRPU, W4Y1Z3_STRPU, W4YDA4_STRPU, W4YL83_STRPU, W4ZFY7_STRPU
Acyltransferase family, and N-terminal domain in C. elegans NRF-6 (Nose Resistant to Fluoxetine-4) and NDG-4 (resistant to nordihydroguaiaretic acid-4).: W4XI97_STRPU, W4XPG9_STRPU, W4XR59_STRPU, W4XU39_STRPU, W4YBW5_STRPU, W4YS91_STRPU, W4Z380_STRPU, W4Z382_STRPU, W4Z7C9_STRPU, W4ZFM5_STRPU, W4ZGB5_STRPU, W4ZHB0_STRPU
Acyltransferase family: W4XI97_STRPU, W4XPG9_STRPU, W4XR59_STRPU, W4XU39_STRPU, W4YS91_STRPU, W4Z380_STRPU, W4Z382_STRPU
N-terminal domain in C. elegans NRF-6 (Nose Resistant to Fluoxetine-4) and NDG-4 (resistant to nordihydroguaiaretic acid-4)., and Acyltransferase family: W4YBW5_STRPU, W4Z7C9_STRPU, W4ZFM5_STRPU, W4ZGB5_STRPU, W4ZHB0_STRPU
HULC complex, and ATP-dependent Clp protease adaptor protein ClpS: W4XEZ5_STRPU, W4XYU9_STRPU, W4Y1C7_STRPU, W4Y4M0_STRPU, W4YIA4_STRPU, W4YSR5_STRPU, W4YTZ0_STRPU, W4ZBM3_STRPU
Mixed, incl. Regulation of histone ubiquitination, and Ubiquitin-dependent protein catabolic process via the N-end rule pathway: W4XBG0_STRPU, W4XDJ1_STRPU, W4XGJ2_STRPU, W4XH97_STRPU, W4XJ16_STRPU, W4XKD0_STRPU, W4XN99_STRPU, W4XPE4_STRPU, W4XQF2_STRPU, W4XSK8_STRPU, W4XT58_STRPU, W4XUP0_STRPU, W4XV09_STRPU, W4XXU2_STRPU, W4Y2T0_STRPU, W4Y3M8_STRPU, W4Y769_STRPU, W4Y789_STRPU, W4YLP5_STRPU, W4ZEL2_STRPU
Regulation of histone ubiquitination, and Ubiquitin-dependent protein catabolic process via the N-end rule pathway: W4XBG0_STRPU, W4XDJ1_STRPU, W4XGJ2_STRPU, W4XH97_STRPU, W4XJ16_STRPU, W4XKD0_STRPU, W4XSK8_STRPU, W4XT58_STRPU, W4XV09_STRPU, W4XXU2_STRPU, W4Y2T0_STRPU, W4Y3M8_STRPU, W4Y769_STRPU, W4Y789_STRPU, W4YLP5_STRPU
Regulation of histone ubiquitination, and Ubiquitin-dependent protein catabolic process via the N-end rule pathway: W4XBG0_STRPU, W4XDJ1_STRPU, W4XGJ2_STRPU, W4XKD0_STRPU, W4XT58_STRPU, W4XV09_STRPU, W4XXU2_STRPU, W4Y2T0_STRPU, W4Y769_STRPU, W4YLP5_STRPU
Negative regulation of histone ubiquitination, and ATP-dependent Clp protease adaptor protein ClpS: W4XGJ2_STRPU, W4XT58_STRPU, W4XXU2_STRPU, W4Y2T0_STRPU, W4YLP5_STRPU
Ubiquitin conjugating enzyme binding, and CUE domain: H3HW17_STRPU, W4Y278_STRPU, W4Y8E7_STRPU, W4YAQ8_STRPU, W4YCG5_STRPU, W4YYQ4_STRPU, W4Z2M9_STRPU, W4Z3D3_STRPU, W4Z3S5_STRPU, W4Z8H2_STRPU, W4Z9P9_STRPU, W4ZL98_STRPU
Mixed, incl. Regulation of protein targeting to mitochondrion, and CUE domain: W4Y8E7_STRPU, W4YAQ8_STRPU, W4Z8H2_STRPU, W4Z9P9_STRPU, W4ZL98_STRPU
In Between Ring fingers, and CUE domain: H3HW17_STRPU, W4YCG5_STRPU, W4YYQ4_STRPU, W4Z2M9_STRPU, W4Z3D3_STRPU
Cysteine-type deubiquitinase activity, and Downregulation of ERBB2:ERBB3 signaling: W4XAC2_STRPU, W4XDB5_STRPU, W4XG47_STRPU, W4XHL1_STRPU, W4XN86_STRPU, W4XSJ6_STRPU, W4XTW0_STRPU, W4XTW5_STRPU, W4XZZ1_STRPU, W4Y0A4_STRPU, W4Y2M2_STRPU, W4Y3E7_STRPU, W4Y3Q3_STRPU, W4Y4H1_STRPU, W4Y719_STRPU, W4Y796_STRPU, W4Y798_STRPU, W4Y8B0_STRPU, W4YF05_STRPU, W4YFA5_STRPU, W4YH84_STRPU, W4YJH7_STRPU, W4YK48_STRPU, W4YP90_STRPU, W4YQE2_STRPU, W4YR50_STRPU, W4YTZ3_STRPU, W4YUF3_STRPU, W4YVM2_STRPU, W4YW46_STRPU, W4YYS5_STRPU, W4Z062_STRPU, W4Z0Z1_STRPU, W4Z5P6_STRPU, W4ZJ97_STRPU
Downregulation of ERBB2:ERBB3 signaling, and Cysteine-type deubiquitinase activity: W4XDB5_STRPU, W4XG47_STRPU, W4XZZ1_STRPU, W4Y0A4_STRPU, W4Y3E7_STRPU, W4Y3Q3_STRPU, W4Y4H1_STRPU, W4Y796_STRPU, W4Y798_STRPU, W4Y8B0_STRPU, W4YF05_STRPU, W4YFA5_STRPU, W4YH84_STRPU, W4YP90_STRPU, W4YQE2_STRPU, W4YTZ3_STRPU, W4YUF3_STRPU, W4YVM2_STRPU, W4YW46_STRPU, W4YYS5_STRPU, W4Z062_STRPU, W4Z5P6_STRPU, W4ZJ97_STRPU
Downregulation of ERBB2:ERBB3 signaling, and Cysteine-type deubiquitinase activity: W4XDB5_STRPU, W4XG47_STRPU, W4Y3E7_STRPU, W4Y3Q3_STRPU, W4Y4H1_STRPU, W4Y796_STRPU, W4Y798_STRPU, W4YP90_STRPU, W4YQE2_STRPU, W4YTZ3_STRPU, W4YUF3_STRPU, W4YVM2_STRPU, W4YW46_STRPU, W4YYS5_STRPU, W4Z062_STRPU, W4Z5P6_STRPU, W4ZJ97_STRPU
Mixed, incl. Downregulation of ERBB2:ERBB3 signaling, and Peptidase family C78: W4XG47_STRPU, W4Y3E7_STRPU, W4Y4H1_STRPU, W4Y796_STRPU, W4Y798_STRPU, W4YP90_STRPU, W4YQE2_STRPU, W4YTZ3_STRPU, W4YW46_STRPU, W4Z062_STRPU, W4Z5P6_STRPU, W4ZJ97_STRPU
Mixed, incl. USP8 dimerisation domain, and Protein K6-linked deubiquitination: W4YQE2_STRPU, W4YTZ3_STRPU, W4YW46_STRPU, W4Z062_STRPU, W4Z5P6_STRPU
Mixed, incl. Ubiquitin Carboxyl-terminal Hydrolase-like zinc finger, and DNA damage response, signal transduction by p53 class mediator: W4XG47_STRPU, W4Y4H1_STRPU, W4Y796_STRPU, W4Y798_STRPU, W4YP90_STRPU, W4ZJ97_STRPU
Mixed, incl. Domain of unknown function (DUF3337), and Ubiquitin carboxyl-terminal hydrolase: W4XAC2_STRPU, W4XHL1_STRPU, W4XN86_STRPU, W4XSJ6_STRPU, W4XTW0_STRPU, W4XTW5_STRPU, W4Y719_STRPU, W4YJH7_STRPU, W4YK48_STRPU, W4YR50_STRPU
Mixed, incl. Domain of unknown function (DUF3337), and Myelin proteolipid protein (PLP or lipophilin): W4XHL1_STRPU, W4XN86_STRPU, W4XTW0_STRPU, W4XTW5_STRPU, W4YR50_STRPU
Cross-presentation of soluble exogenous antigens (endosomes): A0A0B4J2W7, W4X9I0_STRPU, W4XAC7_STRPU, W4XAQ1_STRPU, W4XBL1_STRPU, W4XC72_STRPU, W4XCS9_STRPU, W4XCZ2_STRPU, W4XDW6_STRPU, W4XFS0_STRPU, W4XFS1_STRPU, W4XFY6_STRPU, W4XHR5_STRPU, W4XIU9_STRPU, W4XKC0_STRPU, W4XKV9_STRPU, W4XUT4_STRPU, W4XVB7_STRPU, W4XW63_STRPU, W4XYB1_STRPU, W4Y0W4_STRPU, W4Y303_STRPU, W4Y3Q0_STRPU, W4Y9D6_STRPU, W4YBH3_STRPU, W4YDM6_STRPU, W4YFF6_STRPU, W4YGS7_STRPU, W4YGT0_STRPU, W4YGX3_STRPU, W4YIB1_STRPU, W4YK86_STRPU, W4YM89_STRPU, W4YNU5_STRPU, W4YNX6_STRPU, W4YQG8_STRPU, W4YQM3_STRPU, W4YQQ9_STRPU, W4YS12_STRPU, W4YTT8_STRPU, W4YTT9_STRPU, W4YUF0_STRPU, W4YVH9_STRPU, W4Z1T0_STRPU, W4Z4L1_STRPU, W4Z4Y7_STRPU, W4Z582_STRPU, W4Z7M1_STRPU, W4Z7P9_STRPU, W4Z945_STRPU, W4Z9T5_STRPU, W4ZBA6_STRPU, W4ZE38_STRPU, W4ZEJ6_STRPU, W4ZEW4_STRPU, W4ZFN6_STRPU, W4ZIB8_STRPU, W4ZKD1_STRPU, W4ZKD8_STRPU, W4ZL39_STRPU
Cross-presentation of soluble exogenous antigens (endosomes): A0A0B4J2W7, W4X9I0_STRPU, W4XAC7_STRPU, W4XAQ1_STRPU, W4XBL1_STRPU, W4XC72_STRPU, W4XCS9_STRPU, W4XCZ2_STRPU, W4XDW6_STRPU, W4XFS0_STRPU, W4XFS1_STRPU, W4XFY6_STRPU, W4XHR5_STRPU, W4XIU9_STRPU, W4XKC0_STRPU, W4XKV9_STRPU, W4XUT4_STRPU, W4XVB7_STRPU, W4XW63_STRPU, W4XYB1_STRPU, W4Y0W4_STRPU, W4Y303_STRPU, W4Y3Q0_STRPU, W4Y9D6_STRPU, W4YBH3_STRPU, W4YDM6_STRPU, W4YFF6_STRPU, W4YGS7_STRPU, W4YGT0_STRPU, W4YGX3_STRPU, W4YIB1_STRPU, W4YK86_STRPU, W4YNU5_STRPU, W4YQM3_STRPU, W4YQQ9_STRPU, W4YS12_STRPU, W4YTT8_STRPU, W4YTT9_STRPU, W4YUF0_STRPU, W4YVH9_STRPU, W4Z1T0_STRPU, W4Z4L1_STRPU, W4Z4Y7_STRPU, W4Z582_STRPU, W4Z7M1_STRPU, W4Z7P9_STRPU, W4Z945_STRPU, W4ZE38_STRPU, W4ZEJ6_STRPU, W4ZEW4_STRPU, W4ZFN6_STRPU, W4ZIB8_STRPU, W4ZKD1_STRPU, W4ZKD8_STRPU, W4ZL39_STRPU
Regulation of ornithine decarboxylase (ODC): A0A0B4J2W7, W4XAC7_STRPU, W4XAQ1_STRPU, W4XBL1_STRPU, W4XC72_STRPU, W4XCZ2_STRPU, W4XFY6_STRPU, W4XHR5_STRPU, W4XIU9_STRPU, W4XKC0_STRPU, W4XKV9_STRPU, W4XUT4_STRPU, W4XVB7_STRPU, W4XW63_STRPU, W4XYB1_STRPU, W4Y0W4_STRPU, W4Y303_STRPU, W4Y3Q0_STRPU, W4YBH3_STRPU, W4YDM6_STRPU, W4YFF6_STRPU, W4YGS7_STRPU, W4YGT0_STRPU, W4YGX3_STRPU, W4YIB1_STRPU, W4YK86_STRPU, W4YNU5_STRPU, W4YQM3_STRPU, W4YQQ9_STRPU, W4YS12_STRPU, W4YTT8_STRPU, W4YTT9_STRPU, W4YUF0_STRPU, W4YVH9_STRPU, W4Z1T0_STRPU, W4Z4L1_STRPU, W4Z4Y7_STRPU, W4Z582_STRPU, W4Z7M1_STRPU, W4Z7P9_STRPU, W4Z945_STRPU, W4ZE38_STRPU, W4ZEJ6_STRPU, W4ZEW4_STRPU, W4ZFN6_STRPU, W4ZIB8_STRPU, W4ZKD8_STRPU, W4ZL39_STRPU
Regulation of ornithine decarboxylase (ODC): A0A0B4J2W7, W4XAQ1_STRPU, W4XBL1_STRPU, W4XC72_STRPU, W4XCZ2_STRPU, W4XFY6_STRPU, W4XIU9_STRPU, W4XKC0_STRPU, W4XKV9_STRPU, W4XUT4_STRPU, W4XVB7_STRPU, W4XW63_STRPU, W4Y0W4_STRPU, W4Y3Q0_STRPU, W4YBH3_STRPU, W4YDM6_STRPU, W4YGS7_STRPU, W4YGT0_STRPU, W4YGX3_STRPU, W4YK86_STRPU, W4YNU5_STRPU, W4YQQ9_STRPU, W4YS12_STRPU, W4YTT8_STRPU, W4YTT9_STRPU, W4Z4L1_STRPU, W4Z4Y7_STRPU, W4Z582_STRPU, W4Z7M1_STRPU, W4Z7P9_STRPU, W4Z945_STRPU, W4ZE38_STRPU, W4ZEJ6_STRPU, W4ZIB8_STRPU, W4ZKD8_STRPU, W4ZL39_STRPU
Regulation of RUNX3 expression and activity: A0A0B4J2W7, W4XAQ1_STRPU, W4XBL1_STRPU, W4XCZ2_STRPU, W4XFY6_STRPU, W4XIU9_STRPU, W4XKV9_STRPU, W4XUT4_STRPU, W4XVB7_STRPU, W4XW63_STRPU, W4Y3Q0_STRPU, W4YBH3_STRPU, W4YDM6_STRPU, W4YGS7_STRPU, W4YGT0_STRPU, W4YK86_STRPU, W4YNU5_STRPU, W4YQQ9_STRPU, W4YS12_STRPU, W4YTT8_STRPU, W4Z582_STRPU, W4Z7M1_STRPU, W4Z7P9_STRPU, W4Z945_STRPU, W4ZE38_STRPU, W4ZIB8_STRPU, W4ZKD8_STRPU, W4ZL39_STRPU
Proteasome accessory complex: A0A0B4J2W7, W4XAQ1_STRPU, W4XBL1_STRPU, W4XCZ2_STRPU, W4XIU9_STRPU, W4XVB7_STRPU, W4XW63_STRPU, W4YDM6_STRPU, W4YGT0_STRPU, W4YK86_STRPU, W4YS12_STRPU, W4YTT8_STRPU, W4Z7M1_STRPU, W4Z945_STRPU, W4ZKD8_STRPU, W4ZL39_STRPU
Proteasome regulatory particle, lid subcomplex, and Proteasome-activating activity: W4XBL1_STRPU, W4XCZ2_STRPU, W4XIU9_STRPU, W4XVB7_STRPU, W4XW63_STRPU, W4YDM6_STRPU, W4YGT0_STRPU, W4YK86_STRPU, W4YTT8_STRPU, W4ZKD8_STRPU, W4ZL39_STRPU
PCI/PINT associated module, and Proteasome-activating activity: W4XCZ2_STRPU, W4XW63_STRPU, W4YDM6_STRPU, W4YK86_STRPU, W4ZKD8_STRPU, W4ZL39_STRPU
Threonine protease, and Proteasome core complex, beta-subunit complex: W4XFY6_STRPU, W4XKV9_STRPU, W4XUT4_STRPU, W4Y3Q0_STRPU, W4YBH3_STRPU, W4YNU5_STRPU, W4YQQ9_STRPU, W4Z582_STRPU, W4Z7P9_STRPU, W4ZE38_STRPU, W4ZIB8_STRPU
Threonine protease, and Proteasome core complex, beta-subunit complex: W4XFY6_STRPU, W4XUT4_STRPU, W4Y3Q0_STRPU, W4Z582_STRPU, W4ZE38_STRPU, W4ZIB8_STRPU
Proteasome-activating activity, and Ubiquitin carboxyl-terminal hydrolase, family 1: W4XC72_STRPU, W4XKC0_STRPU, W4Y0W4_STRPU, W4YTT9_STRPU, W4Z4L1_STRPU
Proteasome subunit: W4XAC7_STRPU, W4XHR5_STRPU, W4XYB1_STRPU, W4YFF6_STRPU, W4YIB1_STRPU, W4YQM3_STRPU, W4YVH9_STRPU, W4Z1T0_STRPU, W4ZEW4_STRPU, W4ZFN6_STRPU
Proteasome core complex, beta-subunit complex, and Proteasome subunit A N-terminal signature  Add an annotation: W4YQM3_STRPU, W4YVH9_STRPU, W4Z1T0_STRPU, W4ZEW4_STRPU, W4ZFN6_STRPU
Chaperone-mediated protein complex assembly, and PI31 proteasome regulator N-terminal: W4XKJ9_STRPU, W4XU71_STRPU, W4XZL9_STRPU, W4YQJ9_STRPU, W4ZH58_STRPU
Microtubule severing: KATNA1, KATNB1, W4XC95_STRPU, W4XDA5_STRPU, W4XYA2_STRPU, W4YF59_STRPU
Mixed, incl. Major intrinsic protein, and Glycerol catabolic process: W4XA57_STRPU, W4XAU1_STRPU, W4XDQ3_STRPU, W4XJJ9_STRPU, W4XJY2_STRPU, W4XM79_STRPU, W4XP96_STRPU, W4XQB0_STRPU, W4XR22_STRPU, W4XVQ3_STRPU, W4XX15_STRPU, W4XXY7_STRPU, W4Y101_STRPU, W4Y5X0_STRPU, W4Y8N5_STRPU, W4Y910_STRPU, W4Y986_STRPU, W4YCI7_STRPU, W4YD56_STRPU, W4YEX9_STRPU, W4YF36_STRPU, W4YFH7_STRPU, W4YGI6_STRPU, W4YJ45_STRPU, W4YK64_STRPU, W4YK78_STRPU, W4YKV6_STRPU, W4YL54_STRPU, W4YLR1_STRPU, W4YNJ0_STRPU, W4YW00_STRPU, W4YXL0_STRPU, W4YYT0_STRPU, W4YZV4_STRPU, W4YZV5_STRPU, W4Z0A6_STRPU, W4Z2V7_STRPU, W4Z759_STRPU, W4Z8B2_STRPU, W4ZEL4_STRPU, W4ZGC6_STRPU, W4ZGE5_STRPU, W4ZL44_STRPU
